Organism: Cucumis sativus
Source: MapMan bin assignment (MapMan store resource 536)

Genes assigned to this bin (1):
- csav3_4g008940

MapMan bin: Lipid metabolism > fatty acid metabolism > fatty acid transport > peroxisomal fatty acid transporter (PXA1)
Identifier: 5.1.8.2
Parent bin: Lipid metabolism > fatty acid metabolism > fatty acid transport
